L-threonine biosynthesis in Halorubrum coriense DSM 10284

Class: Amino-acid biosynthesis. Proteins placed by automatic annotation (unreviewed entries).

Sub-pathway: L-threonine from L-aspartate
Step 1 of 5: aspartate kinase (EC 2.7.2.4). Genes: C464_15885 (M0EB96)
  L-aspartate + ATP = 4-phospho-L-aspartate + ADP [RHEA:23776]
Step 4 of 5: homoserine kinase (EC 2.7.1.39). Genes: thrB (C464_04908, M0ES38)
  L-homoserine + ATP = O-phospho-L-homoserine + ADP + H(+) [RHEA:13985]

Not placed at a step:
Other members. Genes: C464_15740 (M0ECZ9), C464_00684 (M0EWU3)
